A KEGG organism pathway
Organism: Streptomyces cathayae (Prokaryotes > Bacteria > Actinomycetota > Streptomyces)
Projected from a reference pathway through KEGG orthologs, so not all of it need apply to this organism.
Only part of this genome's gene assignments is listed here.

Genes
- mmuM (PYS65_07390): homocysteine S-methyltransferase [K00547; EC 2.1.1.10]
- metH (PYS65_29125): 5-methyltetrahydrofolate--homocysteine methyltransferase [K00548; EC 2.1.1.13]
- glyA (PYS65_11035): serine hydroxymethyltransferase [K00600; EC 2.1.2.1]

Name of this pathway: Folate transport and metabolism - Streptomyces cathayae
KEGG pathway scay04981
Class: Organismal Systems > Digestive system
